Organism: Glycine max
Source: MapMan bin assignment (PLAZA 5.0)

Genes assigned to this bin (4):
- LOC100779991 (SNF1-related protein kinase catalytic subunit alpha KIN10)
- LOC100796687 (SNF1-related protein kinase catalytic subunit alpha KIN10)
- SNRK1 (SNF-1-like serine/threonine protein kinase)
- SNRK1.1 (sucrose non-fermenting-1 related protein kinase)

MapMan bin: Multi-process regulation > SnRK1-kinase regulatory system > SnRK1 protein kinase complex > catalytic subunit alpha
Identifier: 27.3.1.1
Parent bin: Multi-process regulation > SnRK1-kinase regulatory system > SnRK1 protein kinase complex
